A KEGG organism pathway
Organism: Streptomyces huasconensis (Prokaryotes > Bacteria > Actinomycetota > Streptomyces)
Genes are placed on KEGG's reference pathway by orthology. The organism may not use every step.

Reaction sequence 1 (genes listed for only part of it)
Step 1: L-Glutamate => 4-Aminobutanoate. Reaction R00261. No gene is listed for this step.
Step 2: 4-Aminobutanoate <=> Succinate semialdehyde. 4-Aminobutanoate + 2-Oxoglutarate <=> Succinate semialdehyde + L-Glutamate (R01648, EC 2.6.1.19). Catalysed by 4-aminobutyrate aminotransferase: J2N69_31030; 4-aminobutyrate aminotransferase / (S)-3-amino-2-methylpropionate transaminase / 5-aminovalerate transaminase: gabT (J2N69_27135).
Step 3: Succinate semialdehyde => Succinate. Succinate semialdehyde + NAD+ + H2O <=> Succinate + NADH + H+ (R00713, EC 1.2.1.16). Catalysed by succinate-semialdehyde dehydrogenase / glutarate-semialdehyde dehydrogenase: J2N69_33420, J2N69_35745, J2N69_22380. Alternatively: Succinate semialdehyde + NADP+ + H2O <=> Succinate + NADPH + H+ (R00714, EC 1.2.1.16, 1.2.1.79). Catalysed by succinate-semialdehyde dehydrogenase / glutarate-semialdehyde dehydrogenase: J2N69_33420, J2N69_35745, J2N69_22380.

Reaction sequence 2 (genes listed for only part of it)
Step 1: Acetyl-CoA <=> Acetoacetyl-CoA. 2 Acetyl-CoA <=> CoA + Acetoacetyl-CoA (R00238, EC 2.3.1.9). Catalysed by acetyl-CoA C-acetyltransferase: J2N69_25615, J2N69_32355, J2N69_32670, J2N69_34810, J2N69_10315, J2N69_14340.
Step 2: Acetoacetyl-CoA + Acetyl-CoA => (S)-3-Hydroxy-3-methylglutaryl-CoA. Reaction R01978. No gene is listed for this step.
Step 3: (S)-3-Hydroxy-3-methylglutaryl-CoA => Acetoacetate + Acetyl-CoA. (S)-3-Hydroxy-3-methylglutaryl-CoA <=> Acetyl-CoA + Acetoacetate (R01360, EC 4.1.3.4). Catalysed by hydroxymethylglutaryl-CoA lyase: J2N69_12630.
Step 4: Acetoacetate <=> (R)-3-Hydroxybutanoate. (R)-3-Hydroxybutanoate + NAD+ <=> Acetoacetate + NADH + H+ (R01361, EC 1.1.1.30). Catalysed by 3-hydroxybutyrate dehydrogenase: J2N69_33545.
Step 5: From the product of step 3: Acetoacetate => Acetone. Reaction R01366. No gene is listed for this step.

Further reactions
- Acetoacetate <=> Acetoacetyl-CoA. Succinyl-CoA + Acetoacetate <=> Succinate + Acetoacetyl-CoA (R00410, EC 2.8.3.5). Catalysed by 3-oxoacid CoA-transferase subunit A: J2N69_32420, J2N69_35530; 3-oxoacid CoA-transferase subunit B: J2N69_32415, J2N69_35535.
- Acetoacetate => Acetoacetyl-CoA. ATP + Acetoacetate + CoA <=> AMP + Diphosphate + Acetoacetyl-CoA (R01357, EC 6.2.1.16). Catalysed by acetoacetyl-CoA synthetase: J2N69_04955.
- Succinate <=> Fumarate. Quinone + Succinate <=> Hydroquinone + Fumarate (R02164, EC 1.3.5.1). Catalysed by succinate dehydrogenase flavoprotein subunit: J2N69_24125, J2N69_33890, sdhA (J2N69_22805); succinate dehydrogenase iron-sulfur subunit: J2N69_24120, J2N69_33895, J2N69_22800; succinate dehydrogenase cytochrome b subunit: J2N69_33885, sdhC (J2N69_22815); succinate dehydrogenase membrane anchor subunit: J2N69_22810.
- Pyruvate => (S)-2-Acetolactate. (S)-2-Acetolactate + CO2 <=> 2 Pyruvate (R00226, EC 2.2.1.6). Catalysed by acetolactate synthase I/II/III large subunit: J2N69_26265, J2N69_12570; acetolactate synthase I/III small subunit: ilvN (J2N69_26270).
- Diacetyl => (S)-Acetoin. Diacetyl + NADH + H+ <=> (S)-Acetoin + NAD+ (R09078, EC 1.1.1.304). Catalysed by meso-butanediol dehydrogenase / (S,S)-butanediol dehydrogenase / diacetyl reductase: J2N69_03620.
- (S)-Acetoin <=> (S,S)-Butane-2,3-diol. (S,S)-Butane-2,3-diol + NAD+ <=> (S)-Acetoin + NADH + H+ (R03707, EC 1.1.1.76). Catalysed by meso-butanediol dehydrogenase / (S,S)-butanediol dehydrogenase / diacetyl reductase: J2N69_03620.
- Pyruvate => Acetyl-CoA. 2 Reduced ferredoxin + Acetyl-CoA + CO2 + 2 H+ <=> 2 Oxidized ferredoxin + Pyruvate + CoA (R01196, EC 1.2.7.11). Catalysed by 2-oxoglutarate/2-oxoacid ferredoxin oxidoreductase subunit alpha: J2N69_21755; 2-oxoglutarate/2-oxoacid ferredoxin oxidoreductase subunit beta: J2N69_21750.
- Butanal => Butanoyl-CoA. Butanal + CoA + NAD+ <=> Butanoyl-CoA + NADH + H+ (R01172, EC 1.2.1.10). Catalysed by acetaldehyde dehydrogenase: J2N69_18895.
- Crotonoyl-CoA <=> (S)-3-Hydroxybutanoyl-CoA. (S)-3-Hydroxybutanoyl-CoA <=> Crotonoyl-CoA + H2O (R03026, EC 4.2.1.17). Catalysed by enoyl-CoA hydratase: J2N69_25980; 3-hydroxyacyl-CoA dehydrogenase / enoyl-CoA hydratase / 3-hydroxybutyryl-CoA epimerase: J2N69_32675.
- (S)-3-Hydroxybutanoyl-CoA <=> Acetoacetyl-CoA. (S)-3-Hydroxybutanoyl-CoA + NAD+ <=> Acetoacetyl-CoA + NADH + H+ (R01975, EC 1.1.1.35). Catalysed by 3-hydroxyacyl-CoA dehydrogenase / enoyl-CoA hydratase / 3-hydroxybutyryl-CoA epimerase: J2N69_32675.
- (S)-3-Hydroxybutanoyl-CoA <=> Acetoacetyl-CoA. (S)-3-Hydroxybutanoyl-CoA + NADP+ <=> Acetoacetyl-CoA + NADPH + H+ (R01976, EC 1.1.1.157). Catalysed by 3-hydroxybutyryl-CoA dehydrogenase: J2N69_25545, J2N69_35520, J2N69_06030, J2N69_19130, J2N69_31320.
- (S)-3-Hydroxybutanoyl-CoA <=> (R)-3-Hydroxybutanoyl-CoA (R03276, EC 5.1.2.3). Catalysed by 3-hydroxyacyl-CoA dehydrogenase / enoyl-CoA hydratase / 3-hydroxybutyryl-CoA epimerase: J2N69_32675.
- Crotonoyl-CoA => Butanoyl-CoA. Butanoyl-CoA + NADP+ <=> Crotonoyl-CoA + NADPH + H+ (R09738, EC 1.3.1.86). Catalysed by crotonyl-CoA reductase: ccrA (J2N69_31310).
- Maleic acid <=> Fumarate (R01087, EC 5.2.1.1). Catalysed by maleate isomerase: J2N69_12825.
- meso-2,3-Butanediol <=> (R)-Acetoin. meso-2,3-Butanediol + NAD+ <=> (R)-Acetoin + NADH + H+ (R10505, EC 1.1.1.-). Catalysed by meso-butanediol dehydrogenase / (S,S)-butanediol dehydrogenase / diacetyl reductase: J2N69_03620.

Name of this pathway: Butanoate metabolism - Streptomyces huasconensis
KEGG pathway shk00650
Class: Metabolism > Carbohydrate metabolism
